Valine, leucine and isoleucine biosynthesis in Cryptococcus gattii serotype B (strain WM276 / ATCC MYA-4071)
Subsystem of Path2Models BMID000000142614, a genome-scale metabolic model of Cryptococcus gattii serotype B (strain WM276 / ATCC MYA-4071). It holds 22 reactions and 10 genes.
The model assigns no subsystems; reactions are grouped by the KEGG pathway of their KEGG reaction, so a group may be only a fragment of its pathway. Arrows are two-way because the pipeline did not curate directions.

1. 2-Acetolactate methylmutase (MNXR6714_i), EC 1.1.1.86, 5.4.99.3
   3-hydroxy-3-methyl-2-oxobutanoate <-> 2-acetyllactate  (intracellular)
   Genes: CGB_F3300C
   KEGG R03052, R05071

2. pyruvate:pyruvate acetaldehydetransferase (decarboxylating) (MNXR392_i), EC 2.2.1.6, 4.1.3.18
   H(+) + 2 pyruvate <-> CO(2) + 2-acetyllactate  (intracellular)
   Genes: CGB_B2830W or CGB_N2230C
   KEGG R00006, R00226

3. (2R,3S)-3-methylmalate:NAD+ oxidoreductase (MNXR14719_i), EC 1.1.1.85, 1.1.1.n5
   NADH(2-) + CO(2) + 2-oxobutanoate <-> D-erythro-3-methylmalate(2-) + NAD(+)  (intracellular)
   Genes: CGB_A4450W
   KEGG R00994

4. 3-Isopropylmalate:NAD+ oxidoreductase (MNXR3132_i), EC 1.1.1.85
   H(+) + NADH(2-) + (2S)-2-isopropyl-3-oxosuccinate(2-) <-> NAD(+) + (2R,3S)-3-isopropylmalate(2-)  (intracellular)
   Genes: CGB_A4450W
   KEGG R04426

5. 3-Isopropylmalate hydro-lyase (MNXR3133_i), EC 4.2.1.33
   (2R,3S)-3-isopropylmalate(2-) <-> 2-isopropylmaleate(2-) + H2O  (intracellular)
   Genes: CGB_B2610W
   KEGG R04001

6. 2-Isopropylmalate hydro-lyase (MNXR3134_i), EC 4.2.1.33
   (2S)-2-isopropylmalate(2-) <-> 2-isopropylmaleate(2-) + H2O  (intracellular)
   Genes: CGB_B2610W
   KEGG R03968

7. L-leucine:NAD+ oxidoreductase (deaminating) (MNXR5732_i), EC 1.4.1.9
   H(+) + NADH(2-) + NH4(+) + 4-methyl-2-oxopentanoate <-> L-leucine zwitterion + H2O + NAD(+)  (intracellular)
   Genes: CGB_N1380W
   KEGG R01088

8. L-Leucine:2-oxoglutarate aminotransferase (MNXR31792_i), EC 2.6.1.42, 2.6.1.6, 2.6.1.67
   4-methyl-2-oxopentanoate + L-glutamate <-> L-leucine zwitterion + 2-oxoglutarate  (intracellular)
   Genes: CGB_N1380W
   KEGG R01090

9. L-Valine:2-oxoglutarate aminotransferase (MNXR32586_i), EC 2.6.1.42, 2.6.1.6
   3-methyl-2-oxobutanoate + L-glutamate <-> L-valine zwitterion + 2-oxoglutarate  (intracellular)
   Genes: CGB_N1380W
   KEGG R01214

10. L-Isoleucine:2-oxoglutarate aminotransferase (MNXR31743_i), EC 2.6.1.42, 2.6.1.67
   2-oxoglutarate + L-isoleucine zwitterion <-> (S)-3-methyl-2-oxovalerate + L-glutamate  (intracellular)
   Genes: CGB_N1380W
   KEGG R02199

11. (R)-2,3-Dihydroxy-3-methylpentanoate hydro-lyase (MNXR1536_i), EC 4.2.1.9
   H2O + (S)-3-methyl-2-oxovalerate <-> (2R,3R)-2,3-dihydroxy-3-methylpentanoate  (intracellular)
   Genes: CGB_F0100C or CGB_L1530C
   KEGG R05070

12. (R)-2,3-Dihydroxy-3-methylpentanoate:NADP+ oxidoreductase (isomerizing) (MNXR15892_i), EC 1.1.1.86
   H(+) + (R)-3-hydroxy-3-methyl-2-oxopentanoate + NADPH <-> (2R,3R)-2,3-dihydroxy-3-methylpentanoate + NADP(+)  (intracellular)
   Genes: CGB_F3300C
   KEGG R05068

13. (R)-2,3-Dihydroxy-3-methylbutanoate:NADP+ oxidoreductase (isomerizing) (MNXR15675_i), EC 1.1.1.86
   H(+) + 3-hydroxy-3-methyl-2-oxobutanoate + NADPH <-> NADP(+) + 2,3-dihydroxy-3-methylbutanoate  (intracellular)
   Genes: CGB_F3300C
   KEGG R04440

14. 2,3-Dihydroxy-3-methylbutanoate hydro-lyase (MNXR1535_i), EC 4.2.1.9
   2,3-dihydroxy-3-methylbutanoate <-> H2O + 3-methyl-2-oxobutanoate  (intracellular)
   Genes: CGB_F0100C or CGB_L1530C
   KEGG R01209, R04441

15. acetyl-CoA:3-methyl-2-oxobutanoate C-acetyltransferase (thioester-hydrolysing, carboxymethyl-forming) (MNXR3135_i), EC 2.3.3.13, 4.1.3.12
   H2O + acetyl-CoA(4-) + 3-methyl-2-oxobutanoate <-> H(+) + CoA + (2S)-2-isopropylmalate(2-)  (intracellular)
   Genes: CGB_L1520C
   KEGG R01213

16. L-Valine:pyruvate aminotransferase (MNXR5342_i), EC 2.6.1.66
   3-methyl-2-oxobutanoate + L-alanine zwitterion <-> L-valine zwitterion + pyruvate  (intracellular)
   Genes: CGB_N1380W
   KEGG R01215

17. pyruvate:2-oxobutanoate acetaldehydetransferase (decarboxylating) (MNXR385_i), EC 2.2.1.6, 4.1.3.18
   H(+) + 2-oxobutanoate + pyruvate <-> (S)-2-hydroxy-2-ethyl-3-oxobutanoate + CO(2)  (intracellular)
   Genes: CGB_B2830W or CGB_N2230C
   KEGG R08648

18. (S)-2-Aceto-2-hydroxybutanoate:NADP+ oxidoreductase (isomerizing) (MNXR15893_i), EC 1.1.1.86, 5.4.99.3
   (S)-2-hydroxy-2-ethyl-3-oxobutanoate <-> (R)-3-hydroxy-3-methyl-2-oxopentanoate  (intracellular)
   Genes: CGB_F3300C
   KEGG R05069

19. R01652 (MNXR3962_i), EC 1.1.1.85
   H(+) + (2S)-2-isopropyl-3-oxosuccinate(2-) <-> CO(2) + 4-methyl-2-oxopentanoate  (intracellular)
   Genes: CGB_A4450W
   KEGG R01652

20. L-Valine:NAD+ oxidoreductase(deaminating) (MNXR14818_i), EC 1.4.1.23, 1.4.1.9
   H(+) + NADH(2-) + NH4(+) + 3-methyl-2-oxobutanoate <-> L-valine zwitterion + H2O + NAD(+)  (intracellular)
   Genes: CGB_N1380W
   KEGG R01434

21. L-Isoleucine:NAD+ oxidoreductase(deaminating) (MNXR14982_i), EC 1.4.1.9
   H2O + L-isoleucine zwitterion + NAD(+) <-> H(+) + NADH(2-) + NH4(+) + (S)-3-methyl-2-oxovalerate  (intracellular)
   Genes: CGB_N1380W
   KEGG R02196

22. L-threonine ammonia-lyase (2-oxobutanoate-forming) (MNXR5058_i), EC 4.3.1.19
   NH4(+) + 2-oxobutanoate <-> L-threonine zwitterion  (intracellular)
   Genes: CGB_K2580C
   KEGG R00996

Genes: CGB_K2580C, CGB_N1380W, CGB_A4450W, CGB_F3300C, CGB_B2610W, CGB_L1520C, CGB_F0100C, CGB_L1530C, CGB_B2830W, CGB_N2230C